Exchange and demand reactions in Chromohalobacter japonicus CJ
Subsystem of EMBL GEMs Chromohalobacter japonicus CJ, a genome-scale metabolic model of Chromohalobacter japonicus CJ. It holds 225 reactions.

Boundary reactions, extracellular space, both ways: D-Glucose; H2O; 1,4-alpha-D-glucan; H+; 2-Phosphoglycolate; L-Leucine; 3 Hydroxyphenylacetic acid; 3-Hydroxypropanoate; L-alanine-D-glutamate-meso-2,6-diaminoheptanedioate; 3'-UMP; 4-Hydroxyphenylacetaldehyde; L-Alanine; 4-Hydroxy-L-threonine; Chloride; L-alanine-D-glutamate-meso-2,6-diaminoheptanedioate-D-alanine; 5-Dehydro-D-gluconate; 5-Methylthio-D-ribose; L-Arabinose; 4-Aminobutanoate; Acetoacetate; Acetaldehyde; Acetate; Choline; Phosphate; O-Acetyl-L-serine; R Acetoin; Adenosine; Inosine; Ammonium; Adenine; Agmatine; L-Malate; D-Alanyl-D-alanine; L-Asparagine; L-Cysteine; D-Alanine; L-Glutamine; Glycine; L-Serine; L-Threonine; L-Arginine; Allantoin; Cys-Gly; Maltose; N-Acetyl-D-glucosamine(anhydrous)N-Acetylmuramic acid; D Arabinose; Fe3+; L-Lysine; Ornithine; L-Aspartate; L-Phenylalanine; Arsenite; Arsenate; Potassium; L-Proline; Cellobiose; Methanol; Butanol; Butyrate (n-C4:0); Benzyl alcohol; Benzoate; Calcium; Choline sulfate; N,N'-diacetylchitobiose; Citrate; Magnesium; Mn2+; Co2+; Zinc; Succinate; Formate; Cold adapted KDO(2)-lipid (A); Oxalate; CMP; CO2; L-Carnitine; Cytosine; Cu2+; Hydrogen cyanide; Cyanate; O2; L-Glutamate; Cytidine; Diacetyl; Deoxyadenosine; Decanoate (n-C10:0); Deoxycytidine; Dodecanoate (n-C12:0); Dihydroxyacetone; D-Lactate; Dimethyl sulfide; Dimethyl sulfoxide; D-Serine; Deoxyuridine; Phosphoethanolamine KDO(2)-lipid (A); Hexadecanoate (n-C16:0); Hexadecenoate (n-C16:1); Octadecanoate (n-C18:0); Octadecenoate (n-C18:1); Tetradecanoate (n-C14:0); Ethanol; H2; Formaldehyde; Fe2+; Enterochelin; Fe-enterobactin; Folate; D-Fructose; Fumarate; D-Glucose 1-phosphate; Sn-Glycero-3-phosphocholine; Sn-Glycero-3-phosphoethanolamine; Glycerophosphoglycerol; Sn-Glycero-3-phospho-1-inositol; Glycerophosphoserine; D-Galactose; Beta D-Galactose; L-Galactonate; D-Galactonate; D Galactarate; D-Galactarate; Reduced glutathione; D-Gluconate; D-Glucarate; D-Glucuronate; Glycerol 3-phosphate; D-Glyceraldehyde; Glycine betaine; Glycerol 2-phosphate; Glycolate; Glycerol; 4-Amino-4-deoxy-L-arabinose modified core oligosaccharide lipid A (G. metallireducens, variant 1); Oxidized glutathione; Hydrogen peroxide; Guanine; Hydrogen sulfide; L-Histidine; L-Homoserine; 4-Hydroxyphenylacetate; Hypoxanthine; Hexanoate (n-C6:0); Taurine; Indole 3 acetaldehyde; L-Isoleucine; IMP; Indole; Myo-Inositol; Lactose; L-alanine-D-glutamate; L-alanine-L-glutamate.

Boundary reactions, extracellular space, both ways: L-Lactate; D-Malate; Maltoheptaose; Maltohexaose; Maltotetraose; D-Mannose 1-phosphate; Melibiose; L-Methionine; Molybdate; Nitrous oxide; Nitrogen; Nicotinate; NMN; Nitrite; UMP; Nitrate; Nitric oxide; Uridine; Oxaloacetate; Undecaprenyl diphosphate galactose-rhamnose-mannose-abequose-acetyl; Octanoate (n-C8:0); Phenylacetaldehyde; Phenylacetic acid; Phthiocerol dimycocerosate A (Mtb); (R)-Pantothenate; Propanal; Propionate (n-C3:0); 1-Propanol; Phosphonate; L-Prolinylglycine; Putrescine; Pyruvate; Quinate; UDPglucose; Sulfate; L-Tryptophan; L-Tyrosine; L-Valine; Raffinose; Spermidine; Thiocyanate; Urea; D-Ribose; Salmochelin-S4-Fe-III; Salmochelin-S4; D-Sorbitol; Sulfite; Sulfur; Sucrose; D-tartrate; L-tartrate; Tetrathionate; Thiamin; Thymidine; Trimethylamine; Trimethylamine N-oxide; Toluene; Trehalose; Thiosulfate; Tetradecenoate (n-C14:1); Tyramine; Uracil; Xanthine; Xanthosine 5'-phosphate; Xanthosine; D-Xylose.

Boundary reactions, cytosol, leaves the system: 2-Octaprenyl-6-hydroxyphenol; P-Cresol; 4-Hydroxy-benzyl alcohol; 5'-deoxyribose; Bis-molybdopterin guanine dinucleotide; Heme O; 4-hydroxy-5-methyl-3(2H)-furanone; Lipoate (protein bound); Siroheme.